Oxidoreductases: acting on a peroxide as acceptor (EC 1.11) in the metabolic network rhea_YERPE of Yersinia pestis

- thioredoxin-dependent peroxiredoxin: [thioredoxin]-dithiol + a hydroperoxide <=> [thioredoxin]-disulfide + an alcohol + H2O [generic compartment 1]. Genes: YPO2342. EC 1.11.1.24
- catalase peroxidase: AH2 + H2O2 <=> A + 2 H2O [generic compartment 1]. Genes: YPO3319. EC 1.11.1.21
- catalase peroxidase: 2 H2O2 <=> O2 + 2 H2O [generic compartment 1]. Genes: YPO3319. EC 1.11.1.21
